Organism: Selaginella moellendorffii
Source: MapMan bin assignment (PLAZA 5.0)

Genes assigned to this bin (2):
- SMO172G0110
- SMO244G0056

MapMan bin: Cellular respiration > tricarboxylic acid cycle > aconitase
Identifier: 2.3.2
Parent bin: Cellular respiration > tricarboxylic acid cycle
